# Xylella fastidiosa LSV52.37

Carbohydrate-active enzymes of this genome, by CAZy family (locus or protein name [GenBank protein]).
Taxonomy ID: 2371
Lineage: cellular organisms; Bacteria; Pseudomonadati; Pseudomonadota; Gammaproteobacteria; Lysobacterales; Lysobacteraceae; Xylella
Glycoside Hydrolases (GH) in 31 proteins; GlycosylTransferases (GT) in 28 proteins; Carbohydrate Esterases (CE) in 2 proteins; Carbohydrate-Binding Modules (CBM) in 5 proteins

GH2 (1): ACOAD5_05340 [XWT01246.1]
GH3 (4): ACOAD5_04035 (BglX) [XWT01013.1]; ACOAD5_05345 [XWT01247.1]; ACOAD5_11525 [XWT00098.1]; ACOAD5_02710 (NagZ) [XWT00775.1]
GH5 (1): ACOAD5_06540 [XWT01448.1]
GH5+CBM2 (1): ACOAD5_05475 [XWT01271.1]
GH5+CBM63 (1): ACOAD5_05505 [XWT01276.1]
GH6+CBM2 (1): ACOAD5_09845 [XWS99793.1]
GH18 (1): ACOAD5_05330 [XWT01244.1]
GH20 (1): ACOAD5_05335 [XWT01245.1]
GH23 (2): ACOAD5_05040 [XWT01197.1]; ACOAD5_10415 [XWS99895.1]
GH24 (8): ACOAD5_03835 (fragment) [XWT00976.1]; ACOAD5_02520 [XWT00741.1]; ACOAD5_01695 [XWT00598.1]; ACOAD5_08920 [XWS99627.1]; ACOAD5_04630 [XWT01123.1]; ACOAD5_00950 [XWT00472.1]; ACOAD5_11355 [XWT00069.1]; ACOAD5_00530 [XWT00397.1]
GH25 (1): ACOAD5_02840 (fragment) [XWT00798.1]
GH28 (1): ACOAD5_03210 [XWT00862.1]
GH29 (2): ACOAD5_06565 [XWT01618.1]; ACOAD5_07310 [XWS99356.1]
GH35 (1): ACOAD5_05370 [XWT01251.1]
GH92 (1): ACOAD5_05360 [XWT01249.1]
GH103 (1): ACOAD5_02040 (MltB) [XWT00653.1]
GH125 (1): ACOAD5_05355 [XWT01248.1]
GH144 (1): ACOAD5_03110 [XWT01571.1]
GH186 (1): ACOAD5_06440 [XWT01430.1]
GT2 (7): ACOAD5_03565 [XWT00928.1]; ACOAD5_01455 (MdoH) [XWT00553.1]; ACOAD5_11675 [XWT00122.1]; ACOAD5_02440 [XWT00728.1]; ACOAD5_01405 [XWT01543.1]; ACOAD5_01400 [XWT00544.1]; ACOAD5_07640 [XWS99412.1]
GT4 (5): ACOAD5_07290 [XWS99353.1]; ACOAD5_02745 [XWT00781.1]; ACOAD5_05185 [XWT01221.1]; ACOAD5_05155 [XWT01216.1]; ACOAD5_10845 [XWS99972.1]
GT4+GT4 (2): ACOAD5_05145 [XWT01214.1]; ACOAD5_03585 [XWT00932.1]
GT9 (1): ACOAD5_01920 [XWT00633.1]
GT19 (1): ACOAD5_08580 (LpxB) [XWS99570.1]
GT26 (1): ACOAD5_02730 [XWT00779.1]
GT28 (1): ACOAD5_05555 (MurG) [XWT01285.1]
GT30 (1): ACOAD5_07305 (WaaA) [XWT01461.1]
GT51 (4): ACOAD5_01355 (MtgA) [XWT00538.1]; ACOAD5_04340 [XWT01066.1]; ACOAD5_02275 (PbpC) [XWT00696.1]; ACOAD5_05160 (MrcB) [XWT01591.1]
GT70 (1): ACOAD5_02735 [XWT01564.1]
GT119 (2): ACOAD5_05560 (FtsW) [XWT01286.1]; ACOAD5_10215 (RodA) [XWS99859.1]
GT121 (2): ACOAD5_07295 [XWS99354.1]; ACOAD5_11670 [XWT00121.1]
CE9 (1): ACOAD5_10825 (NagA) [XWS99968.1]
CE11 (1): ACOAD5_05525 (LpxC) [XWT01280.1]
CBM50 (2): ACOAD5_04965 [XWT01183.1]; ACOAD5_05295 [XWT01239.1]